Oxidative Phosphorylation in Arcobacter marinus SH 4D Col1
Subsystem of EMBL GEMs Arcobacter marinus SH 4D Col1, a genome-scale metabolic model of Arcobacter marinus SH 4D Col1. It holds 12 reactions and 14 genes.
The model file names no subsystems; reactions are grouped by the subsystem or pathway that their identifiers have in BiGG, VMH, KEGG or MetaCyc, so a group may be only a fragment of its pathway.

- 2 H+ [cytosol] + 0.5 O2 [cytosol] + Ubiquinol-8 [cytosol] => H2O [cytosol] + Ubiquinone-8 [cytosol] + 2 H+ [periplasm]. Cytochrome oxidase bd (ubiquinol-8: 2 protons) (periplasm), encoded by WP_079576964.1 and WP_079576965.1.
- Formate [cytosol] + 3 H+ [cytosol] + Ubiquinone-8 [cytosol] => CO2 [cytosol] + Ubiquinol-8 [cytosol] + 2 H+ [extracellular space]. Formate dehydrogenase (quinone-8: 2 protons) (EC 1.2.2.1), encoded by WP_079577810.1.
- L-Lactate + Ubiquinone-8 => Pyruvate + Ubiquinol-8 in the cytosol. L-Lactate dehydrogenase (ubiquinone) (EC 1.1.2.3), encoded by WP_079578114.1 and WP_079578115.1 and WP_079578116.1.
- H+ + NADH + Ubiquinone-8 => NAD+ + Ubiquinol-8 in the cytosol. NADH dehydrogenase (ubiquinone-8 ), encoded by WP_079578149.1 or WP_079578801.1.
- H+ + NADPH + Ubiquinone-8 => NADP+ + Ubiquinol-8 in the cytosol. NADPH Quinone Reductase (Ubiquinone-8), encoded by WP_079578913.1.
- H+ + NADPH + Oxidized thioredoxin => NADP+ + Reduced thioredoxin in the cytosol. Thioredoxin reductase (NADPH) (EC 1.8.1.9), encoded by WP_079577460.1 or WP_079577935.1 or WP_079579880.1.
- Menaquinol 8 [cytosol] + Dimethyl sulfoxide [periplasm] => Menaquinone 8 [cytosol] + Dimethyl sulfide [periplasm] + H2O [periplasm]. Dimethyl sulfoxide reductase (Menaquinol 8) (periplasm), encoded by WP_079578128.1 and WP_079578129.1.
- L-Lactate + Menaquinone 8 => Menaquinol 8 + Pyruvate in the cytosol. L-Lactate dehydrogenase (menaquinone) (EC 1.1.2.3), encoded by WP_079578114.1 and WP_079578115.1 and WP_079578116.1.
- H+ + Menaquinone 8 + NADH => Menaquinol 8 + NAD+ in the cytosol. NADH dehydrogenase (menaquinone-8 & 0 protons), encoded by WP_079578149.1.
- H+ + Menaquinone 8 + NADPH => Menaquinol 8 + NADP+ in the cytosol. NADPH Quinone Reductase (Menaquinone-8), encoded by WP_079578913.1.
- 2-Demethylmenaquinol 8 [cytosol] + Dimethyl sulfoxide [extracellular space] => 2-Demethylmenaquinone 8 [cytosol] + Dimethyl sulfide [extracellular space] + H2O [extracellular space]. Dimethyl sulfoxide reductase (Demethylmenaquinol 8), no gene assigned.
- 2-Demethylmenaquinone 8 + H+ + NADH => 2-Demethylmenaquinol 8 + NAD+ in the cytosol. NADH dehydrogenase (demethylmenaquinone-8 & 0 protons), encoded by WP_079578149.1.